Organism: Olea europaea
Source: MapMan bin assignment (PLAZA 5.0)

Kinase (5):
Oeu011631.2, Oeu034830.1, Oeu035948.1, Oeu035949.1, Oeu046408.1

Transporter (1):
Oeu020237.1

MapMan bin: Secondary metabolism > terpenoids > methylerythritol phosphate (MEP) pathway > 1-deoxy-d-xylulose 5-phosphate import
Identifier: 9.1.2.1
Parent bin: Secondary metabolism > terpenoids > methylerythritol phosphate (MEP) pathway
Child terms with annotated genes: Secondary metabolism > terpenoids > methylerythritol phosphate (MEP) pathway > 1-deoxy-d-xylulose 5-phosphate import > D-xylulose kinase (5); Secondary metabolism > terpenoids > methylerythritol phosphate (MEP) pathway > 1-deoxy-d-xylulose 5-phosphate import > D-xylulose 5-phosphate transporter (1)
